EMBL GEMs Deinococcus misasensis DSM 22328: Xylan Metabolism
Organism: Deinococcus misasensis DSM 22328
4 reactions and 3 genes.
The model file names no subsystems; reactions are grouped by the subsystem or pathway that their identifiers have in BiGG, VMH, KEGG or MetaCyc, so a group may be only a fragment of its pathway.

reaction | equation | compartment | EC | gene rule | PMID
XYL2e: Xylanase (endo-acting) (extracellular) | H2O + Xylan (12 backbone units, 3 glcur side chain) -> Xylan (4 backbone units, 1 glcur side chain) + Xylan (8 backbone units, 2 glcur side chain) | extracellular space | - | WP_034339523.1 | -
XYLe: Xylanase (endo-acting) (extracellular) | H2O + Xylan (8 backbone units, 2 glcur side chain) -> 2 Xylan (4 backbone units, 1 glcur side chain) | extracellular space | - | WP_034339523.1 | -
XYLOS2: Exo-xylosidase | 2 H2O + Xylotriose <-> 3 D-Xylose | cytosol | - | WP_034335517.1 or WP_034343206.1 | -
XYLOS3: Exo-xylosidase | H2O + Xylobiose <-> 2 D-Xylose | cytosol | - | WP_034335517.1 or WP_034343206.1 | -